Organism: Mus musculus (translated from human by orthology)

Regulation collected from pathway and interaction resources:
Ddr1 (Epithelial discoidin domain-containing receptor 1) activates [this gene product] [HPRD, PhosphoPoint, SIGNOR, SPIKE; PMID 16169070, 30187813]
Ar (Androgen receptor) regulates transcription of [this gene product] [HTRIdb; PMID 20610535]
Binding partners, no direction known: Dnaja1 [HPRD, SPIKE; PMID 16169070]; Hspa8 [HPRD, SPIKE; PMID 16169070]; Tuba4a [HPRD, SPIKE; PMID 16169070, 17145710]

Target: Tm4sf1
Identifier: Q64302
Protein name: Transmembrane 4 L6 family member 1